MapMan bin: Cellular respiration > tricarboxylic acid cycle > succinate dehydrogenase complex > components > iron-sulphur component SDH2
Species: Chenopodium quinoa
Database: MapMan bin assignment (PLAZA 5.0)
Identifier: 2.3.6.1.2
Parent bin: Cellular respiration > tricarboxylic acid cycle > succinate dehydrogenase complex > components

Genes assigned to this bin (4):
LOC110740304, LOC110711834, LOC110681710, LOC110717784
